A KEGG organism pathway
Organism: Eggerthella lenta (Prokaryotes > Bacteria > Actinomycetota > Eggerthella)
The steps and any description are KEGG's general ones. This genome's genes are matched to them by orthology.

## Interactions and regulation (reference wiring, genes placed by orthology)
Key: -> activation, -| inhibition, => induced expression, =| repressed expression, --- binding, -+- dissociation, ..> indirect effect, -/- lost interaction, ... state change.
Orthophosphate is linked to the complex of Elen_2564 [pstB] + Elen_2565 [pstA] + Elen_2566 [pstC] + Elen_2567 [pstS] (relation type not given)
Orthophosphoric monoester is linked to the complex of Elen_0225 [phnC] + Elen_0226 [phnE]/Elen_0227 [phnE] + Elen_0224 [phnD] (relation type not given)
Lipopolysaccharide is linked to the complex of Elen_2046 [wzt] + Elen_2045 [wzm] (relation type not given)
L-Aspartate/L-Glutamate/L-Glutamine is linked to the complex of Elen_1134 [peb1A] + Elen_1135 [peb1B]/Elen_1136 [peb1B] + Elen_1133 [peb1C] (relation type not given)
Sodium cation is linked to the complex of Elen_1130 [natA] + Elen_1131 [natB] (relation type not given)
Fe3+ is linked to the complex of Elen_2030 [afuC] + Elen_2029 [afuB] + Elen_2025 [afuA]/Elen_2031 [afuA] (relation type not given)
Molybdate is linked to the complex of Elen_2196 [modC] + Elen_2197 [modB] + Elen_2198 [modA] (relation type not given)
L-Arginine/L-Lysine/L-Histidine is linked to the complex of Elen_0238 [artQ] + Elen_0239 [artR] (relation type not given)
Heme is linked to the complex of Elen_2582 [ccmA] + Elen_2581 [ccmB] + Elen_2580 [ccmC] (relation type not given)
Betaine/Choline/L-Proline is linked to the complex of Elen_0083 [opuA] + Elen_0084 [opuC] (relation type not given)
Melibiose/Raffinose/Isomaltotriose is linked to Elen_1342 [msmE]/Elen_2576 [msmE] (relation type not given)
D-Methionine is linked to the complex of Elen_0402 [metN]/Elen_2019 [metN] + Elen_0401 [metI]/Elen_2018 [metI] + Elen_0403 [metQ]/Elen_2017 [metQ] (relation type not given)
Biotin is linked to Elen_2889 [bioY] (relation type not given)
Biotin is linked to the complex of Elen_0310 [ecfT] group (Elen_0310 [ecfT], Elen_0314 [ecfT], Elen_0323 [ecfT], Elen_0330 [ecfT], Elen_0335 [ecfT], Elen_0997 [ecfT], Elen_1028 [ecfT], Elen_1433 [ecfT], Elen_1483 [ecfT], Elen_1493 [ecfT], Elen_2306 [ecfT], Elen_2319 [ecfT], Elen_2485 [ecfT], Elen_2799 [ecfT], Elen_3088 [ecfT]) + Elen_0999 [ecfA1] + Elen_2889 [bioY] + Elen_0998 [ecfA2] (relation type not given)

## Genes
Elen_2198: molybdenum ABC transporter, periplasmic molybdate-binding protein [K02020]
Elen_2197: molybdate ABC transporter, inner membrane subunit [K02018]
Elen_2196: ABC transporter related [K02017; EC 7.3.2.5]
Elen_2025: extracellular solute-binding protein family 1 [K02012]
Elen_2031: ABC-type transporter, periplasmic component [K02012]
Elen_2029: binding-protein-dependent transport systems inner membrane component [K02011]
Elen_2030: ABC transporter related [K02010; EC 7.2.2.7]
Elen_0084: Substrate-binding region of ABC-type glycine betaine transport system [K05845, K05846]
Elen_0083: ABC transporter related [K05847; EC 7.6.2.9]
Elen_1342: 5'-Nucleotidase domain protein [K10117]
Elen_2576: extracellular solute-binding protein family 1 [K10117]
Elen_2567: ABC-type phosphate transport system periplasmic component-like protein [K02040]
Elen_2566: phosphate ABC transporter, inner membrane subunit PstC [K02037]
Elen_2565: phosphate ABC transporter, inner membrane subunit PstA [K02038]
Elen_2564: phosphate ABC transporter, ATPase subunit [K02036; EC 7.3.2.1]
Elen_0224: phosphonate ABC transporter, periplasmic phosphonate-binding protein [K02044]
Elen_0226: binding-protein-dependent transport systems inner membrane component [K02042]
Elen_0227: binding-protein-dependent transport systems inner membrane component [K02042]
Elen_0225: phosphonate ABC transporter, ATPase subunit [K02041; EC 7.3.2.2]
Elen_1134: extracellular solute-binding protein family 3 [K10039]
Elen_1135: polar amino acid ABC transporter, inner membrane subunit [K10040]
Elen_1136: polar amino acid ABC transporter, inner membrane subunit [K10040]
Elen_1133: ABC transporter related [K10041; EC 7.4.2.1]
Elen_0238: polar amino acid ABC transporter, inner membrane subunit [K17077, K23059]
Elen_0239: ABC transporter related [K23060; EC 7.4.2.1]
Elen_0403: NLPA lipoprotein [K02073]
Elen_2017: NLPA lipoprotein [K02073]
Elen_0401: binding-protein-dependent transport systems inner membrane component [K02072]
Elen_2018: binding-protein-dependent transport systems inner membrane component [K02072]
Elen_0402: ABC transporter related [K02071]
Elen_2019: ABC transporter related [K02071]
Elen_2889: BioY protein [K03523]
Elen_0310: hypothetical protein [K16785]
Elen_0314: cobalt transport protein [K16785]
Elen_0323: cobalt transport protein [K16785]
Elen_0330: cobalt transport protein [K16785]
Elen_0335: cobalt transport protein [K16785]
Elen_0997: cobalt transport protein [K16785]
Elen_1028: hypothetical protein [K16785]
Elen_1433: cobalt transport protein [K16785]
Elen_1483: cobalt transport protein [K16785]
Elen_1493: cobalt transport protein [K16785]
Elen_2306: cobalt transport protein [K16785]
Elen_2319: cobalt transport protein [K16785]
Elen_2485: cobalt transport protein [K16785]
Elen_2799: cobalt transport protein [K16785]
Elen_3088: cobalt transport protein [K16785]
Elen_0999: ABC transporter related [K16786; EC 7.-.-.-]
Elen_0998: ABC transporter related [K16787; EC 7.-.-.-]
Elen_2045: ABC-2 type transporter [K09690]
Elen_2046: ABC transporter related [K09691; EC 7.5.2.14]
Elen_1131: ABC-2 type transporter [K09696]
Elen_1130: ABC transporter related [K09697; EC 7.2.2.4]
Elen_1168: hypothetical protein [K20491]
Elen_1169: hypothetical protein [K20492]
Elen_1167: ABC transporter related [K20490]
Elen_2580: cytochrome c assembly protein [K02195]
Elen_2581: cytochrome c-type biogenesis protein CcmB [K02194]
Elen_2582: ABC transporter related [K02193; EC 7.6.2.5]
Elen_1995: protein of unknown function DUF214 [K09811]
Elen_1996: cell division ATP-binding protein FtsE [K09812]
Elen_0316: ABC transporter related [K14698; EC 7.-.-.-]
Elen_0326: ABC transporter related [K14698; EC 7.-.-.-]
Elen_0333: ABC transporter related [K14698; EC 7.-.-.-]
Elen_1436: ABC transporter related [K14698; EC 7.-.-.-]
Elen_1490: ABC transporter related [K14698; EC 7.-.-.-]
Elen_2309: ABC transporter related [K14698; EC 7.-.-.-]
Elen_2315: ABC transporter related [K14698; EC 7.-.-.-]
Elen_2323: ABC transporter related [K14698; EC 7.-.-.-]
Elen_3091: ABC transporter related [K14698; EC 7.-.-.-]
Elen_0317: ABC transporter related [K14699; EC 7.-.-.-]
Elen_0327: ABC transporter related [K14699; EC 7.-.-.-]
Elen_0332: ABC transporter related [K14699; EC 7.-.-.-]
Elen_1437: ABC transporter related [K14699; EC 7.-.-.-]
Elen_1491: ABC transporter related [K14699; EC 7.-.-.-]
Elen_2308: ABC transporter related [K14699; EC 7.-.-.-]
Elen_2314: ABC transporter related [K14699; EC 7.-.-.-]
Elen_2324: ABC transporter related [K14699; EC 7.-.-.-]
Elen_3090: ABC transporter related [K14699; EC 7.-.-.-]
Elen_1266: ABC transporter related [K18887]
Elen_1267: ABC transporter related [K18888]
Elen_1440: ABC transporter, CydDC cysteine exporter (CydDC-E) family, permease/ATP-binding protein CydC [K16012]
Elen_1439: ABC transporter, CydDC cysteine exporter (CydDC-E) family, permease/ATP-binding protein CydD [K16013]
Elen_1721: ABC transporter, CydDC cysteine exporter (CydDC-E) family, permease/ATP-binding protein CydC [K16014]

This pathway is ABC transporters - Eggerthella lenta.
KEGG pathway ele02010
Class: Environmental Information Processing > Membrane transport

The ATP-binding cassette (ABC) transporters form one of the largest known protein families, and are widespread in bacteria, archaea, and eukaryotes. They couple ATP hydrolysis to active transport of a wide variety of substrates such as ions, sugars, lipids, sterols, peptides, proteins, and drugs. The structure of a prokaryotic ABC transporter usually consists of three components; typically two integral membrane proteins each having six transmembrane segments, two peripheral proteins that bind and hydrolyze ATP, and a periplasmic (or lipoprotein) substrate-binding protein. Many of the genes for the three components form operons as in fact observed in many bacterial and archaeal genomes. On the other hand, in a typical eukaryotic ABC transporter, the membrane spanning protein and the ATP-binding protein are fused, forming a multi-domain protein with the membrane-spanning domain (MSD) and the nucleotide-binding domain (NBD).
